# Protein modification > methylation > glutamate O-carboxy-methyltransferase

Organism: Oryza sativa ssp. japonica
Source: MapMan bin assignment (PLAZA 5.0)

Genes assigned to this bin (1):
- LOC4344681 (uncharacterized LOC4344681)

Identifier: 18.10.1
Parent bin: Protein modification > methylation
